# PGSC0003DMG400009449 targets

Organism: Solanum tuberosum
Source: PlantRegMap
Method: promoter motif matches that lie in conserved elements or pass the FunTFBS conservation filter

Targets with a functional binding site (FunTFBS) (4):
PGSC0003DMG400000140, PGSC0003DMG400018703, PGSC0003DMG400030781, PGSC0003DMG400044756

Targets with a motif in a conserved element (28):
PGSC0003DMG402000517, PGSC0003DMG400043999, PGSC0003DMG400025560, PGSC0003DMG400014800, PGSC0003DMG402023760, PGSC0003DMG400000438, PGSC0003DMG400030386, PGSC0003DMG400025399, PGSC0003DMG400046976, PGSC0003DMG400041213, PGSC0003DMG400025858, PGSC0003DMG400007877, PGSC0003DMG400005538, PGSC0003DMG400029839, PGSC0003DMG400036542, PGSC0003DMG400015524, PGSC0003DMG400003609, PGSC0003DMG400003593, PGSC0003DMG402009214, PGSC0003DMG400005657, PGSC0003DMG402022625, PGSC0003DMG400020363, PGSC0003DMG400021744, PGSC0003DMG400014183, PGSC0003DMG401008784,
PGSC0003DMG400006623, PGSC0003DMG400028594, PGSC0003DMG400022794
